Organism: Capsicum annuum
Source: MapMan bin assignment (PLAZA 5.0)

Genes assigned to this bin (6):
CAN.G880.16, CAN.G880.12, CAN.G497.8, CAN.G282.75, CAN.G880.15, CAN.G194.13

MapMan bin: Chromatin organisation > post-translational histone modification > histone acetylation > histone acetyltransferase (HAC/HPCAT)
Identifier: 12.3.1.2
Parent bin: Chromatin organisation > post-translational histone modification > histone acetylation
